Organism: Schrenkiella parvula
Source: MapMan bin assignment (PLAZA 5.0)

Genes assigned to this bin (1):
- Sp1g25010

MapMan bin: Protein biosynthesis > organelle machinery > plastidial ribosome > large ribosomal subunit proteome > component psRPL34
Identifier: 17.7.2.1.29
Parent bin: Protein biosynthesis > organelle machinery > plastidial ribosome > large ribosomal subunit proteome
